IgSF CAM signaling - Drosophila virilis
KEGG pathway dvi04517
Organism: Drosophila virilis (Eukaryotes > Animals > Insects > Diptera)
Derived from the reference map by orthology, which does not show that the pathway is active here.

## Interactions and regulation (reference wiring, genes placed by orthology)
- Key: -> activation, -| inhibition, => induced expression, =| repressed expression, --- binding, -+- dissociation, ..> indirect effect, -/- lost interaction, ... state change.
- Nrg --- Nrg
- Nrg -> PlexA/PlexB; Ank
- Ank --- kst/beta-Spec/alpha-Spec
- Fak -> Src64B
- Src64B -> Rho1/6626322 [RHOA]
- NetA/NetB --- unc-5
- unc-5 -> csw
- Src64B -> unc-5 (phosphorylation)
- Fak -> unc-5 (phosphorylation)
- Pak3/Pak -> Cdc42; Rac1 group (Rac1, Rac2, RhoL, Mtl)
- sl -> D-myo-Inositol 1,4,5-trisphosphate
- cno -> Rap1
- PDZ-GEF -> Rap1
- sli --- robo1
- robo1 -> Abl
- robo1 -| Akt
- Abl -| arm (phosphorylation)
- Akt -| gskt/sgg (phosphorylation)
- gskt/sgg -| arm (phosphorylation)
- Magi -> Rap1
- the complex of WASp + Pak3/Pak -> Act57B group (Act57B, Act79B, Act88F, Act87E, Act42A, Act5C)
- cora --- alpha-Spec
- Cdc42 -> IRSp53
- IRSp53 -> Act57B group (indirect effect)
- Pax -| Arf6
- Arf6 -> Rac1 group
- Lar --- Lar
- Lar -> Liprin-alpha; CASK
- Liprin-alpha -> Grip
- kek3 --- Lar
- sns --- sns; kirre/rst
- kirre/rst -> pyd; dock; the complex of baz + par-6 + aPKC; CASK
- dock -> WASp (indirect effect)
- WASp -> Arpc5 group (Arpc5, Arpc4, Arpc3B, Arpc1, Arp3, Arp2, Arpc2, 116650351 [ARPC3], 6632769 [ARPC3]) (indirect effect)
- Arpc5 group -> Act57B group
- pyd -> Magi (indirect effect)
- Magi -> Act57B group
- sns -> pyd; dock; the complex of baz + par-6 + aPKC
- kirre/rst --- sns; kirre/rst
- Rho1 group (Rho1, Rac1, Rac2, RhoL, Mtl, 6626322 [RHOA]) -> Fak; Pax; sqa (indirect effect)
- Rho1 group -> Actn
- Actn --- Act57B group
- Pkc53E/inaC -> p38b/6635151 [P38]; bsk; rl (indirect effect)
- Dok -> vap (indirect effect)
- cno -> Actn; CAP; Vinc; Cdc42
- Actn -> Act57B group
- CAP -> Act57B group
- Vinc -> Act57B group
- CASK -> Act57B group (indirect effect)
- vari -> Act57B group (indirect effect)
- sl -> Calcium cation (indirect effect)
- sl -> rl (indirect effect)
- cora -> Act57B group (indirect effect)
- drk -> Pi3K21B/Pi3K92E (indirect effect)
- Pi3K21B/Pi3K92E -> Akt (indirect effect)
- Vav -> sl (indirect effect)
- Pi3K21B/Pi3K92E -> Pdk1 (indirect effect)
- Pdk1 -> Akt (indirect effect)

## Genes
- Nrg (6632009): neuroglian isoform X2 [K06756]
- Ank (6636259): ankyrin-3 [K09255]
- alpha-Spec (6636846): spectrin alpha chain isoform X2 [K06114]
- kst (6624293): spectrin beta chain, non-erythrocytic 5 isoform X1 [K06115]
- beta-Spec (6634488): spectrin beta chain isoform X3 [K06115]
- Act57B (116650918): actin-57B [K05692]
- Act79B (6623693): actin, larval muscle [K05692]
- Act88F (6631018): actin, indirect flight muscle [K05692]
- Act87E (6633127): actin-87E [K05692]
- Act42A (6635861): actin-42A [K05692]
- Act5C (6636049): actin-5C [K05692]
- PlexA (6636202): plexin A3 isoform X1 [K06820]
- PlexB (6636253): plexin-B [K06820]
- alphaTub67C (6623346): tubulin alpha-4 chain [K07374]
- 6629611: tubulin alpha chain [K07374]
- alphaTub84B (6630704): tubulin alpha-1 chain [K07374]
- alphaTub85E (6635266): tubulin alpha-2 chain isoform X2 [K07374]
- betaTub60D (6624992): tubulin beta-3 chain [K07375]
- betaTub56D (6627101): tubulin beta-1 chain [K07375]
- betaTub85D (6629945): tubulin beta-2 chain [K07375]
- betaTub97EF (6631157): tubulin beta-1 chain [K07375]
- betaTub65B (6631940): beta-Tubulin at 65B [K07375]
- Cad96Ca (6629492): tyrosine kinase receptor Cad96Ca isoform X2 [K04362; EC 2.7.10.1]
- cora (6635351): protein 4.1 homolog isoform X4 [K23961]
- Fas2 (6633778): fasciclin-2 isoform X4 [K06491]
- Appl (6631546): amyloid-beta-like protein isoform X3 [K04520]
- Nrx-IV (6623270): neurexin-4 isoform X2 [K07380]
- Sh (6633687): potassium voltage-gated channel protein Shaker isoform X6 [K04874]
- 6627620: dynein light chain 1, cytoplasmic [K10418]
- 6627621: dynein light chain 1, cytoplasmic [K10418]
- NetA (6631920): netrin-A isoform X1 [K06843]
- NetB (6631922): netrin-B isoform X1 [K06843]
- Fak (6626795): focal adhesion kinase 1 isoform X1 [K05725; EC 2.7.10.2]
- Src64B (6636599): tyrosine-protein kinase Src64B isoform X1 [K05704; EC 2.7.10.2]
- 6626322: ras-like GTP-binding protein Rho1 isoform X1 [K04513]
- Rho1 (6626720): ras-like GTP-binding protein Rho1 [K04513]
- Pak3 (6629854): serine/threonine-protein kinase PAK 2 [K04409; EC 2.7.11.1]
- Pak (6630001): serine/threonine-protein kinase Pak [K04409; EC 2.7.11.1]
- Cdc42 (6634824): cdc42 homolog isoform X2 [K04393]
- Rac1 (6622165): ras-related protein Rac1 [K04392]
- Rac2 (6622534): ras-related protein Rac2 [K04392]
- RhoL (6629803): ras-like GTP-binding protein RhoL [K04392]
- Mtl (6632302): ras-related C3 botulinum toxin substrate 1 [K04392]
- sl (6631556): 1-phosphatidylinositol 4,5-bisphosphate phosphodiesterase gamma-1 isoform X1 [K01116; EC 3.1.4.11]
- unc-5 (6636378): netrin receptor unc-5 [K07521]
- csw (6633324): tyrosine-protein phosphatase corkscrew isoform X1 [K07293; EC 3.1.3.48]
- sli (6627153): LOW QUALITY PROTEIN: protein slit [K06839]
- robo1 (6626016): protein sax-3 isoform X1 [K06754]
- Abl (6622922): tyrosine-protein kinase Abl [K06619; EC 2.7.10.2]
- Akt (6630333): RAC serine/threonine-protein kinase isoform X3 [K04456; EC 2.7.11.1]
- gskt (6631043): glycogen synthase kinase-3 [K03083; EC 2.7.11.26]
- sgg (6632206): protein kinase shaggy isoform X5 [K03083; EC 2.7.11.26]
- arm (6631500): armadillo segment polarity protein isoform X1 [K02105]
- 6625407: CDK5 and ABL1 enzyme substrate 2 isoform X1 [K28621]
- sns (6635375): nephrin isoform X1 [K24496]
- WASp (6629693): actin nucleation-promoting factor WASL [K23612]
- zip (6625208): myosin heavy chain, non-muscle isoform X1 [K10352]
- 6629928: calmodulin [K12757]
- sqh (6633661): myosin regulatory light chain sqh [K12757]
- Mlc-c (6633431): myosin-2 essential light chain isoform X2 [K12751]
- IRSp53 (6623172): uncharacterized protein IRSp53 isoform X2 [K05627]
- Pax (6633996): leupaxin isoform X1 [K05760]
- Arf6 (6636464): ADP-ribosylation factor 6 [K07941]
- kirre (6635516): irregular chiasm C-roughest protein [K25874]
- rst (6635573): irregular chiasm C-roughest protein [K25874]
- pyd (6629352): tight junction protein ZO-1 isoform X4 [K05701]
- Magi (6625688): membrane-associated guanylate kinase, WW and PDZ domain-containing protein 1 [K05631]
- dock (6628724): SH2/SH3 adapter protein dreadlocks isoform X1 [K19862]
- Arp2 (6632140): actin-related protein 2 isoform X2 [K17260]
- Arp3 (6624344): actin-related protein 3 [K18584]
- Arpc1 (6634340): actin-related protein 2/3 complex subunit 1A-B [K05757]
- Arpc2 (6628837): actin-related protein 2/3 complex subunit 2 [K05758]
- 116650351: actin-related protein 2/3 complex subunit 3 [K05756]
- Arpc3B (6632107): actin-related protein 2/3 complex subunit 3 [K05756]
- 6632769: actin-related protein 2/3 complex subunit 3-like [K05756]
- Arpc4 (6626773): actin-related protein 2/3 complex subunit 4 [K05755]
- Arpc5 (6628890): actin-related protein 2/3 complex subunit 5 [K05754]
- baz (6636109): partitioning defective 3 homolog isoform X3 [K04237]
- par-6 (6634466): partitioning defective protein 6 [K06093]
- aPKC (6626450): atypical protein kinase C isoform X1 [K06069; EC 2.7.11.13]
- CASK (6634940): peripheral plasma membrane protein CASK isoform X3 [K06103; EC 2.7.11.1]
- Pkc53E (6625036): protein kinase C, brain isozyme isoform X3 [K02677; EC 2.7.11.13]
- inaC (6625037): protein kinase C, eye isozyme [K02677; EC 2.7.11.13]
- p38b (6634317): mitogen-activated protein kinase p38b [K04441; EC 2.7.11.24]
- 6635151: mitogen-activated protein kinase p38a [K04441; EC 2.7.11.24]
- bsk (6627383): stress-activated protein kinase JNK [K04440; EC 2.7.11.24]
- rl (6629054): mitogen-activated protein kinase ERK-A [K04371; EC 2.7.11.24]
- sqa (6625927): myosin light chain kinase, smooth muscle [K00907; EC 2.7.11.18]
- Actn (6633531): alpha-actinin, sarcomeric isoform X1 [K05699]
- Dok (6636060): uncharacterized protein Dok [K20234]
- vap (6634829): ras GTPase-activating protein 1 isoform X1 [K04352]
- Pi3K92E (6629966): phosphatidylinositol 4,5-bisphosphate 3-kinase catalytic subunit delta isoform [K00922; EC 2.7.1.153]
- Pi3K21B (6628686): phosphatidylinositol 3-kinase regulatory subunit gamma [K02649]
- drk (6635345): growth factor receptor-bound protein 2 [K04364]
- Pdk1 (6622672): 3-phosphoinositide-dependent protein kinase 1 isoform X1 [K06276; EC 2.7.11.1]
- mys (6633633): integrin beta-PS isoform X1 [K05719]
- cno (6633102): afadin isoform X1 [K05702]
- PDZ-GEF (6628617): rap guanine nucleotide exchange factor 2 isoform X2 [K08018]
- Rap1 (6622391): ras-related protein Rap1 [K04353]
- Lar (6628327): tyrosine-protein phosphatase Lar isoform X1 [K05695; EC 3.1.3.48]
- kek3 (6628609): uncharacterized protein kek3 [K07523]
- Nlg3 (6632670): neuroligin-3 [K07378]
- Liprin-alpha (6627582): liprin-alpha-1 isoform X2 [K26226]
- Grip (6636178): glutamate receptor-interacting protein 2 isoform X1 [K20251]
- CAP (6625753): sorbin and SH3 domain-containing protein 2 isoform X25 [K06086]
- Vinc (6633399): vinculin isoform X1 [K05700]
- vari (6627981): protein PALS2 isoform X1 [K28619]
- Vav (6631616): protein vav isoform X2 [K05730]
- Arr2 (6623458): phosrestin-1 [K13805]
- Dsor1 (6631656): dual specificity mitogen-activated protein kinase kinase dSOR1 isoform X1 [K04368; EC 2.7.12.2]
- Traf6 (6632039): TNF receptor-associated factor 6 [K03175; EC 2.3.2.27]
